A KEGG organism pathway
Organism: Kwoniella mangroviensis (Eukaryotes > Fungi > Basidiomycetes > Tremellomycetes)
Derived from the reference map by orthology, which does not show that the pathway is active here.

## Reaction sequence 1 (genes listed for only part of it)
(1) Acyl-CoA + Acetyl-CoA => 3-Oxoacyl-CoA. Acyl-CoA + Acetyl-CoA <=> CoA + 3-Oxoacyl-CoA (R00391, EC 2.3.1.16). Catalysed by acetyl-CoA acyltransferase 2: I203_105493 (30161116).
(2) 3-Oxoacyl-CoA <=> (3S)-3-Hydroxyacyl-CoA. (3S)-3-Hydroxyacyl-CoA + NAD+ <=> 3-Oxoacyl-CoA + NADH + H+ (R01778, EC 1.1.1.35). Catalysed by 3-hydroxyacyl-CoA dehydrogenase: I203_103392 (30165912).
(3) (3S)-3-Hydroxyacyl-CoA <=> trans-2,3-Dehydroacyl-CoA. (3S)-3-Hydroxyacyl-CoA <=> trans-2,3-Dehydroacyl-CoA + H2O (R02685, EC 4.2.1.17). Catalysed by enoyl-CoA hydratase: I203_103871 (30163848).
(4) trans-2,3-Dehydroacyl-CoA => Acyl-CoA. Reaction R07162. No gene is listed for this step.
(5) From the substrate of step 1: Butanoyl-CoA + Acetyl-CoA => 3-Oxohexanoyl-CoA. Acetyl-CoA + Butanoyl-CoA <=> CoA + 3-Oxohexanoyl-CoA (R01177, EC 2.3.1.16). Catalysed by acetyl-CoA acyltransferase 2: I203_105493.
(6) 3-Oxohexanoyl-CoA <=> (S)-Hydroxyhexanoyl-CoA. (S)-Hydroxyhexanoyl-CoA + NAD+ <=> 3-Oxohexanoyl-CoA + NADH + H+ (R04748, EC 1.1.1.35). Catalysed by 3-hydroxyacyl-CoA dehydrogenase: I203_103392.
(7) (S)-Hydroxyhexanoyl-CoA <=> trans-Hex-2-enoyl-CoA. (S)-Hydroxyhexanoyl-CoA <=> trans-Hex-2-enoyl-CoA + H2O (R04749, EC 4.2.1.17). Catalysed by enoyl-CoA hydratase: I203_103871.
(8) trans-Hex-2-enoyl-CoA => Hexanoyl-CoA. Reaction R06985. No gene is listed for this step.
(9) Hexanoyl-CoA + Acetyl-CoA => 3-Oxooctanoyl-CoA. Hexanoyl-CoA + Acetyl-CoA <=> CoA + 3-Oxooctanoyl-CoA (R04747, EC 2.3.1.16). Catalysed by acetyl-CoA acyltransferase 2: I203_105493.
(10) 3-Oxooctanoyl-CoA <=> (S)-3-Hydroxyoctanoyl-CoA. (S)-3-Hydroxyoctanoyl-CoA + NAD+ <=> 3-Oxooctanoyl-CoA + NADH + H+ (R04745, EC 1.1.1.35). Catalysed by 3-hydroxyacyl-CoA dehydrogenase: I203_103392.
(11) (S)-3-Hydroxyoctanoyl-CoA <=> trans-Oct-2-enoyl-CoA. (S)-3-Hydroxyoctanoyl-CoA <=> trans-Oct-2-enoyl-CoA + H2O (R04746, EC 4.2.1.17). Catalysed by enoyl-CoA hydratase: I203_103871.
(12) trans-Oct-2-enoyl-CoA => Octanoyl-CoA. Reaction R03776. No gene is listed for this step.
(13) Octanoyl-CoA + Acetyl-CoA => 3-Oxodecanoyl-CoA. Octanoyl-CoA + Acetyl-CoA <=> CoA + 3-Oxodecanoyl-CoA (R03778, EC 2.3.1.16). Catalysed by acetyl-CoA acyltransferase 2: I203_105493.
(14) 3-Oxodecanoyl-CoA <=> (S)-Hydroxydecanoyl-CoA. (S)-Hydroxydecanoyl-CoA + NAD+ <=> 3-Oxodecanoyl-CoA + NADH + H+ (R04743, EC 1.1.1.35). Catalysed by 3-hydroxyacyl-CoA dehydrogenase: I203_103392.
(15) (S)-Hydroxydecanoyl-CoA <=> trans-Dec-2-enoyl-CoA. (S)-Hydroxydecanoyl-CoA <=> trans-Dec-2-enoyl-CoA + H2O (R04744, EC 4.2.1.17). Catalysed by enoyl-CoA hydratase: I203_103871.
(16) trans-Dec-2-enoyl-CoA => Decanoyl-CoA. Reaction R04753. No gene is listed for this step.
(17) Decanoyl-CoA + Acetyl-CoA => 3-Oxododecanoyl-CoA. Decanoyl-CoA + Acetyl-CoA <=> CoA + 3-Oxododecanoyl-CoA (R04742, EC 2.3.1.16). Catalysed by acetyl-CoA acyltransferase 2: I203_105493.
(18) 3-Oxododecanoyl-CoA <=> (S)-3-Hydroxydodecanoyl-CoA. (S)-3-Hydroxydodecanoyl-CoA + NAD+ <=> 3-Oxododecanoyl-CoA + NADH + H+ (R04741, EC 1.1.1.35). Catalysed by 3-hydroxyacyl-CoA dehydrogenase: I203_103392.
(19) (S)-3-Hydroxydodecanoyl-CoA <=> 2-trans-Dodecenoyl-CoA. (S)-3-Hydroxydodecanoyl-CoA <=> 2-trans-Dodecenoyl-CoA + H2O (R04170, EC 4.2.1.17). Catalysed by enoyl-CoA hydratase: I203_103871.
(20) 2-trans-Dodecenoyl-CoA => Lauroyl-CoA. Reaction R03856. No gene is listed for this step.
(21) Lauroyl-CoA + Acetyl-CoA => 3-Oxotetradecanoyl-CoA. Lauroyl-CoA + Acetyl-CoA <=> CoA + 3-Oxotetradecanoyl-CoA (R03858, EC 2.3.1.16). Catalysed by acetyl-CoA acyltransferase 2: I203_105493.
(22) 3-Oxotetradecanoyl-CoA <=> (S)-3-Hydroxytetradecanoyl-CoA. (S)-3-Hydroxytetradecanoyl-CoA + NAD+ <=> 3-Oxotetradecanoyl-CoA + NADH (R04739, EC 1.1.1.35). Catalysed by 3-hydroxyacyl-CoA dehydrogenase: I203_103392.
(23) (S)-3-Hydroxytetradecanoyl-CoA <=> trans-Tetradec-2-enoyl-CoA. (S)-3-Hydroxytetradecanoyl-CoA <=> trans-Tetradec-2-enoyl-CoA + H2O (R04740, EC 4.2.1.17). Catalysed by enoyl-CoA hydratase: I203_103871.
(24) trans-Tetradec-2-enoyl-CoA => Tetradecanoyl-CoA. Reaction R03989. No gene is listed for this step.
(25) Tetradecanoyl-CoA + Acetyl-CoA => 3-Oxopalmitoyl-CoA. Tetradecanoyl-CoA + Acetyl-CoA <=> CoA + 3-Oxopalmitoyl-CoA (R03991, EC 2.3.1.16). Catalysed by acetyl-CoA acyltransferase 2: I203_105493.
(26) 3-Oxopalmitoyl-CoA <=> (S)-3-Hydroxyhexadecanoyl-CoA. (S)-3-Hydroxyhexadecanoyl-CoA + NAD+ <=> 3-Oxopalmitoyl-CoA + NADH + H+ (R04737, EC 1.1.1.35). Catalysed by 3-hydroxyacyl-CoA dehydrogenase: I203_103392.
(27) (S)-3-Hydroxyhexadecanoyl-CoA <=> trans-Hexadec-2-enoyl-CoA. (S)-3-Hydroxyhexadecanoyl-CoA <=> trans-Hexadec-2-enoyl-CoA + H2O (R04738, EC 4.2.1.17). Catalysed by enoyl-CoA hydratase: I203_103871.
(28) trans-Hexadec-2-enoyl-CoA => Palmitoyl-CoA. Reaction R01278. No gene is listed for this step.

## Further reactions
Palmitoyl-CoA => Hexadecanoic acid. Palmitoyl-CoA + H2O <=> CoA + Hexadecanoic acid (R01274, EC 3.1.2.22). Catalysed by palmitoyl-protein thioesterase: I203_104412 (30160454).
Very-long-chain 3-oxoacyl-CoA => Very-long-chain (3R)-3-hydroxyacyl-CoA. Very-long-chain (3R)-3-hydroxyacyl-CoA + NADP+ <=> Very-long-chain 3-oxoacyl-CoA + NADPH + H+ (R10826, EC 1.1.1.330). Catalysed by 17beta-estradiol 17-dehydrogenase / very-long-chain 3-oxoacyl-CoA reductase: I203_103878 (30163841).
Very-long-chain (3R)-3-hydroxyacyl-CoA => Very-long-chain trans-2,3-dehydroacyl-CoA. Very-long-chain (3R)-3-hydroxyacyl-CoA <=> Very-long-chain trans-2,3-dehydroacyl-CoA + H2O (R10827, EC 4.2.1.134). Catalysed by very-long-chain (3R)-3-hydroxyacyl-CoA dehydratase: I203_102993 (30163784).
Very-long-chain trans-2,3-dehydroacyl-CoA => Long-chain acyl-CoA. Very-long-chain acyl-CoA + NADP+ <=> Very-long-chain trans-2,3-dehydroacyl-CoA + NADPH + H+ (R10828, EC 1.3.1.93). Catalysed by very-long-chain enoyl-CoA reductase: I203_102519 (30166448).

Name of this pathway: Fatty acid elongation - Kwoniella mangroviensis
KEGG pathway kmg00062
Class: Metabolism > Lipid metabolism
